2016505.3 (emmamglass/ProbioticsAndWomensHealth): Arginine and proline metabolism
Organism: Parenemella sanctibonifatiensis
23 reactions and 26 genes.
The model file names no subsystems; reactions are grouped by the subsystem or pathway that their identifiers have in BiGG, VMH, KEGG or MetaCyc, so a group may be only a fragment of its pathway.
The model names genes by KEGG entries, such as acij:JS278_00711. These are probably homologs, not this organism's own genes.

reaction | equation | compartment | EC | gene rule | PMID
rxn38909_c: 1-pyrroline-5-carboxylate reductase | L-Proline + NADP <=> 1-Pyrroline-5-carboxylate + NADPH + 2 H+ | cytosol | 1.5.1.2 | acij:JS278_00711 or psim:KR76_03565 | -
rxn38910_c: 1-pyrroline-5-carboxylate reductase | NAD + L-Proline <=> NADH + 2 H+ + 1-Pyrroline-5-carboxylate | cytosol | 1.5.1.2 | acij:JS278_00711 or psim:KR76_03565 | -
rxn30397_c: HPROa | trans-4-Hydroxy-L-proline + NAD <=> 3-Hydroxy-L-1-pyrroline-5-carboxylate + NADH + 2 H+ | cytosol | 1.5.1.2 | acij:JS278_00711 or psim:KR76_03565 | -
rxn30398_c: L-hydroxyproline dehydrogenase (NADP) | NADP + trans-4-Hydroxy-L-proline <=> NADPH + 2 H+ + 3-Hydroxy-L-1-pyrroline-5-carboxylate | cytosol | 1.5.1.2 | acij:JS278_00711 or psim:KR76_03565 | -
rxn00855_c: Acetyl-Coa:Putrescine N-Acetyltransferase | Putrescine + Acetyl-CoA => N-Acetylputrescine + CoA + H+ | cytosol | 2.3.1.57 | nac:AQV86_03820 or hall:LC1Hm_2442 | -
rxn30089_c: 2-N-acetyl-L-ornithine:2-oxoglutarate 5-aminotransferase | 2-Oxoglutarate + N-Acetylornithine <=> 2-Acetamido-5-oxopentanoate + L-Glutamate | cytosol | 2.6.1.11 | prv:G7070_14315 | -
rxn38121_c: 2-N-acetyl-L-ornithine:L-glutamate N-acetyltransferase | N-Acetylornithine + L-Glutamate <=> Ornithine + N-Acetyl-L-glutamate | cytosol | 2.3.1.35 | rain:Rai3103_15945 | -
rxn28051_c: Carbamoyl-phosphate:L-ornithine carbamoyltransferase | Ornithine + Carbamoylphosphate => Citrulline + Phosphate + H+ | cytosol | 2.1.3.3 | sct:SCAT_4667 | -
rxn30332_c: ACETYLGLUTKIN-RXN | ATP + N-Acetyl-L-glutamate <=> n-acetylglutamyl-phosphate + ADP | cytosol | 2.7.2.8 | rain:Rai3103_15940 | -
rxn30339_c: N-Acetyl-G-Glutamyl-Phosphate Reductase, Irreversible, Mitochondrial | NADPH + H+ + n-acetylglutamyl-phosphate <=> NADP + Phosphate + 2-Acetamido-5-oxopentanoate | cytosol | 1.2.1.38 | prv:G7070_14300 | -
rxn33610_c: Amino-Acid N-Acetyltransferase | Acetyl-CoA + L-Glutamate => CoA + H+ + N-Acetyl-L-glutamate | cytosol | 2.3.1.1 | rain:Rai3103_15945 or max:MMALV_04180 or ack:C380_10585 or rbs:RHODOSMS8_03188 or svi:Svir_08970 | -
rxn33820_c: L-Glutamate 5-semialdehyde:NAD+ oxidoreductase | H2O + NAD + L-Glutamate5-semialdehyde <=> NADH + L-Glutamate + 2 H+ | cytosol | 1.2.1.88, 1.5.1.12 | acij:JS278_02186 | -
rxn38123_c: ATP-L-glutamate 5-phosphotransferase | ATP + L-Glutamate <=> ADP + L-Glutamyl 5-phosphate | cytosol | 2.7.2.11 | mik:FOE78_08635 | -
rxn34567_c: Glutamate-5-Semialdehyde Dehydrogenase, Glyoxysome | L-Glutamyl 5-phosphate + NADPH + H+ => L-Glutamate5-semialdehyde + NADP + Phosphate | cytosol | 1.2.1.41 | prv:G7070_00910 | -
rxn33696_c: N4-Acetylaminobutanal:NAD+ oxidoreductase | N4-Acetylaminobutanal + H2O + NAD <=> 4-Acetamidobutanoate + NADH + 2 H+ | cytosol | 1.2.1.3 | sld:T261_0279 or cva:CVAR_0341 | -
rxn33132_c: 4-Aminobutyraldehyde:NAD+ oxidoreductase | 4-Aminobutanal + H2O + NADP <=> GABA + NADPH + 2 H+ | cytosol | 1.2.1.3 | sld:T261_0279 or cva:CVAR_0341 | -
rxn30209_c: 1-pyrroline dehydrogenase | H2O + NAD + 4-Aminobutanal <=> NADH + 2 H+ + GABA | cytosol | 1.2.1.-, 1.2.1.19, 1.2.1.3 | sld:T261_0279 or cva:CVAR_0341 | -
rxn00002_c: Urea-1-carboxylate amidohydrolase | Allophanate + H2O + 3 H+ => 2 CO2 + 2 NH3 | cytosol | 3.5.1.54 | acb:A1S_1269 or ndp:E2C04_14660 | -
rxn02090_c: Creatinine iminohydrolase | Creatinine + H2O + H+ <=> N-Methylhydantoin + NH3 | cytosol | 3.5.4.1, 3.5.4.21 | sfa:Sfla_2548 | -
rxn33448_c: ARGININE-DEIMINASE-RXN | H2O + L-Arginine => NH3 + Citrulline | cytosol | 3.5.3.6 | ido:I598_2263 | -
rxn38142_c: 4-Guanidinobutanamide amidohydrolase | 4-Guanidinobutanamide + H2O => 4-Guanidinobutanoate + NH3 | cytosol | 3.5.1.4 | bcv:Bcav_3669 or lagg:B0E33_10030 or vei:Veis_0353 | -
rxn03424_c: L-erythro-4-Hydroxyglutamate:NAD+ oxidoreductase | 4-Hydroxy-L-glutamate + NADH + 2 H+ <=> L-4-Hydroxyglutamatesemialdehyde + H2O + NAD | cytosol | 1.5.1.12, 1.5.99.8 | acij:JS278_02186 | -
rxn00933_c: Proline Racemase | L-Proline => D-Proline | cytosol | 5.1.1.4 | hdi:HDIA_0807 | -